Organism: Duncaniella sp. C9, genome GCF_004803935.1 (Bacteroidota); 10 of 18 orthologous groups of one pathway present.

- GlpA, Glycerol-3-phosphate dehydrogenase (COG0578; EC 1.1.5.3): E7745_RS05415 (WP_240740372.1, 556 aa)
- GpsA, Glycerol-3-phosphate dehydrogenase (COG0240; EC 1.1.1.94): E7745_RS13205 (WP_240740320.1, 330 aa)
- Idi, Isopentenyldiphosphate isomerase (COG1443; EC 5.3.3.2): E7745_RS11190 (WP_107031006.1, 170 aa)
- Dxr, 1-deoxy-D-xylulose 5-phosphate reductoisomerase (COG0743; EC 1.1.1.267): E7745_RS13345 (WP_107031351.1, 385 aa)
- IspA, Geranylgeranyl pyrophosphate synthase (COG0142; EC 2.5.1.10): E7745_RS03780 (WP_123399560.1, 324 aa), E7745_RS10495 (WP_136408798.1, 320 aa)
- IspD, 2-C-methyl-D-erythritol 4-phosphate cytidylyltransferase (COG1211; EC 2.7.7.60): E7745_RS06120 (WP_136408482.1, 239 aa)
- IspE, 4-diphosphocytidyl-2-C-methyl-D-erythritol 2-phosphate synthase (COG1947; EC 2.7.1.148): E7745_RS06735 (WP_124075767.1, 273 aa)
- IspF, 2-C-methyl-D-erythritol 2,4-cyclodiphosphate synthase (COG0245; EC 4.6.1.12): E7745_RS08140 (WP_107033104.1, 164 aa)
- IspG, 4-hydroxy-3-methylbut-2-enyl diphosphate synthase IspG/GcpE (COG0821; EC 1.17.7.1;EC 1.17.7.3): E7745_RS12815 (WP_107032865.1, 564 aa)
- IspH, 4-Hydroxy-3-methylbut-2-enyl diphosphate reductase IspH (COG0761; EC 1.17.7.4): E7745_RS08970 (WP_136408681.1, 290 aa)
Not found in this genome: DAK1 (COG2376), GldA (COG0371), PksG (COG3425), HMG1 (COG1257), ERG12 (COG1577), ERG8 (COG3890), MVD1 (COG3407), LldD (COG1304)

Pathway or system: Isoprenoid biosynthesis.
